# Spliceosome - Corticium candelabrum
KEGG pathway cclm03040
Organism: Corticium candelabrum (Eukaryotes > Animals > other Metazoa > Poriferans)
Projected from a reference pathway through KEGG orthologs, so not all of it need apply to this organism.
Only part of this genome's gene assignments is listed here.
Class: Genetic Information Processing > Transcription

[Genes]
* 134179909: SNW domain-containing protein 1 [K06063]
* 134183059: peptidyl-prolyl isomerase E (cyclophilin E) [K09564; EC 5.2.1.8]
* 134182789: peptidyl-prolyl isomerase H (cyclophilin H) [K09567; EC 5.2.1.8]
* 134193505: pre-mRNA-processing factor 19 [K10599; EC 2.3.2.27]
* 134176771: small nuclear ribonucleoprotein B and B' [K11086]
* 134178385: small nuclear ribonucleoprotein D1 [K11087]
* 134183322: small nuclear ribonucleoprotein D3 [K11088]
* 134186266: U2 small nuclear ribonucleoprotein A' [K11092]
* 134189260: U1 small nuclear ribonucleoprotein 70kDa [K11093]
* 134181070: U2 small nuclear ribonucleoprotein B'' [K11094]
* 134179777: small nuclear ribonucleoprotein D2 [K11096]
* 134186674: small nuclear ribonucleoprotein E [K11097]
* 134197301: small nuclear ribonucleoprotein F [K11098]
* 134190919: U6 snRNA-associated Sm-like protein LSm2 [K12621]
* 134188184: U6 snRNA-associated Sm-like protein LSm3 [K12622]
* 134185486: U6 snRNA-associated Sm-like protein LSm4 [K12623]
* 134196963: U6 snRNA-associated Sm-like protein LSm5 [K12624]
* 134192264: U6 snRNA-associated Sm-like protein LSm6 [K12625]
* 134187965: U6 snRNA-associated Sm-like protein LSm7 [K12626]
* 134197432: U6 snRNA-associated Sm-like protein LSm8 [K12627]
* 134190781: U4/U6 small nuclear ribonucleoprotein PRP4 [K12662]
* 134190617: peptidyl-prolyl cis-trans isomerase-like 1 [K12733; EC 5.2.1.8]
* 134198046: ATP-dependent RNA helicase DDX46/PRP5 [K12811; EC 5.6.2.7]
* 134190719: ATP-dependent RNA helicase UAP56/SUB2 [K12812; EC 5.6.2.7]
* 134178086: pre-mRNA-splicing factor ATP-dependent RNA helicase DHX16 [K12813; EC 5.6.2.6]
* 134178092: pre-mRNA-splicing factor ATP-dependent RNA helicase DHX38/PRP16 [K12815; EC 5.6.2.6]
* 134189345: ATP-dependent RNA helicase DHX8/PRP22 [K12818; EC 5.6.2.6]
* 134177929: pre-mRNA-splicing factor ATP-dependent RNA helicase DHX15/PRP43 [K12820; EC 5.6.2.6]
* 134195378: pre-mRNA-processing factor 40 [K12821]
* 134180691: splicing factor 3A subunit 1 [K12825]
* 134183968: splicing factor 3A subunit 3 [K12827]
* 134192736: splicing factor 3B subunit 1 [K12828]
* 134178554: splicing factor 3B subunit 3 [K12830]
* 134182215: splicing factor 3B subunit 4 [K12831]
* 134177826: splicing factor 3B subunit 5 [K12832]
* 134198032: pre-mRNA branch site protein p14 [K12833]
* 134179894: PHD finger-like domain-containing protein 5A [K12834]
* 134193103: ATP-dependent RNA helicase DDX42 [K12835; EC 5.6.2.7]
* 134176767: splicing factor U2AF 35 kDa subunit [K12836]
* 134184888: splicing factor U2AF 65 kDa subunit [K12837]
* 134195788: survival of motor neuron-related-splicing factor 30 [K12839]
* 134187779: splicing factor 45 [K12840]
* 134196900: U2-associated protein SR140 [K12842]
* 134187733: U4/U6 small nuclear ribonucleoprotein PRP3 [K12843]
* 134183984: U4/U6 small nuclear ribonucleoprotein PRP31 [K12844]
* 134184408: U4/U6 small nuclear ribonucleoprotein SNU13 [K12845]
* 134194170: U4/U6.U5 tri-snRNP-associated protein 3 [K12846]
* 134179733: U4/U6.U5 tri-snRNP-associated protein 2 [K12847]
* 134189564: U4/U6.U5 tri-snRNP component SNU23 [K12848]
* 134186177: pre-mRNA-splicing factor 38A [K12849]
* 134191226: pre-mRNA-splicing factor 38B [K12850]
* 134192811: 116 kDa U5 small nuclear ribonucleoprotein component [K12852]
* 134178029: pre-mRNA-splicing helicase BRR2 [K12854; EC 5.6.2.6]
* 134195536: pre-mRNA-processing factor 6 [K12855]
* 134197630: pre-mRNA-processing factor 8 [K12856]
* 134192962: ATP-dependent RNA helicase DDX23/PRP28 [K12858; EC 5.6.2.7]
* 134181831: pre-mRNA-splicing factor SPF27 [K12861]
* 134189462: pleiotropic regulator 1 [K12862]
* 134196334: protein CWC15 [K12863]
* 134178639: beta-catenin-like protein 1 [K12864]
* 134197556: polyglutamine-binding protein 1 [K12865]
* 134190493: pre-mRNA-splicing factor SYF1 [K12867]
* 134197106: pre-mRNA-splicing factor ISY1 [K12870]
* 134198098: pre-mRNA-splicing factor RBM22/SLT11 [K12872]
* 134184180: bud site selection protein 31 [K12873]
* 134179478: intron-binding protein aquarius [K12874]
* 134178391: apoptotic chromatin condensation inducer in the nucleus [K12875]
* 134192080: RNA-binding protein 8A [K12876]
* 134179466: protein mago nashi [K12877]
* 134183139: THO complex subunit 1 [K12878]
* 134189869: THO complex subunit 2 [K12879]
* 134184121: THO complex subunit 3-like [K12880]
* 134192350: nuclear cap-binding protein subunit 1 [K12882]
* 134196258: nuclear cap-binding protein subunit 2 [K12883]
* 134186673: serine/arginine-rich splicing factor 1 [K12890]
* 134184097: serine/arginine-rich splicing factor 2/8 [K12891]
* 134180535: serine/arginine-rich splicing factor 3 [K12892]
* 134180491: serine/arginine-rich splicing factor 4/5/6 [K12893]
* 134180531: serine/arginine-rich splicing factor 7 [K12896]
* 134184909: transformer-2 protein [K12897]
* 134179289: ATP-dependent RNA helicase [K13025; EC 5.6.2.7]
* 134195488: splicing factor 1 [K13095]
* 134197457: G patch domain and KOW motifs-containing protein [K13101]
* 134187391: pre-mRNA-splicing factor CWC26 [K13106]
* 134197325: smad nuclear-interacting protein 1 [K13108]
* 134179110: THO complex subunit 5 [K13174]
* 134185642: THO complex subunit 6 [K13175]
* 134190368: THO complex subunit 7 [K13176]
* 134186761: splicing factor YJU2 [K28527]
